Organism: Dioscorea dumetorum
Source: MapMan bin assignment (PLAZA 5.0)

Genes assigned to this bin (1):
- DDU049G0263

MapMan bin: RNA biosynthesis > DNA-dependent RNA polymerase (Pol) complexes > Pol I catalytic components > subunit 1
Identifier: 15.1.1.1
Parent bin: RNA biosynthesis > DNA-dependent RNA polymerase (Pol) complexes > Pol I catalytic components
